Glutathione metabolism in Gemmatimonas groenlandica

Class: Sulfur metabolism. Proteins placed by automatic annotation (unreviewed entries).

Member: gamma-glutamyltransferase (EC 2.3.2.2); glutathione gamma-glutamate hydrolase (EC 3.4.19.13). Genes: ggt (HKW67_10195, A0A6M4ILH0)
  an N-terminal (5-L-glutamyl)-[peptide] + an alpha-amino acid = 5-L-glutamyl amino acid + an N-terminal L-alpha-aminoacyl-[peptide] [RHEA:23904]
  glutathione + H2O = L-cysteinylglycine + L-glutamate [RHEA:28807]
  an S-substituted glutathione + H2O = an S-substituted L-cysteinylglycine + L-glutamate [RHEA:59468]
Member: glutathione gamma-glutamate hydrolase (EC 3.4.19.13); gamma-glutamyltransferase (EC 2.3.2.2). Genes: ggt (HKW67_21090, A0A6M4IT61)
  glutathione + H2O = L-cysteinylglycine + L-glutamate [RHEA:28807]
  an S-substituted glutathione + H2O = an S-substituted L-cysteinylglycine + L-glutamate [RHEA:59468]
  an N-terminal (5-L-glutamyl)-[peptide] + an alpha-amino acid = 5-L-glutamyl amino acid + an N-terminal L-alpha-aminoacyl-[peptide] [RHEA:23904]
Member: glutathione gamma-glutamate hydrolase (EC 3.4.19.13); gamma-glutamyltransferase (EC 2.3.2.2). Genes: ggt (HKW67_17815, A0A6M4IR90)
  an S-substituted glutathione + H2O = an S-substituted L-cysteinylglycine + L-glutamate [RHEA:59468]
  an N-terminal (5-L-glutamyl)-[peptide] + an alpha-amino acid = 5-L-glutamyl amino acid + an N-terminal L-alpha-aminoacyl-[peptide] [RHEA:23904]
  glutathione + H2O = L-cysteinylglycine + L-glutamate [RHEA:28807]
Member: glutathione gamma-glutamate hydrolase (EC 3.4.19.13); gamma-glutamyltransferase (EC 2.3.2.2). Genes: ggt (HKW67_02715, A0A6M4IKW2)
  an S-substituted glutathione + H2O = an S-substituted L-cysteinylglycine + L-glutamate [RHEA:59468]
  glutathione + H2O = L-cysteinylglycine + L-glutamate [RHEA:28807]
  an N-terminal (5-L-glutamyl)-[peptide] + an alpha-amino acid = 5-L-glutamyl amino acid + an N-terminal L-alpha-aminoacyl-[peptide] [RHEA:23904]
